Pathway: Pentose phosphate pathway - Aeribacillus composti
KEGG pathway acop00030
Organism: Aeribacillus composti (Prokaryotes > Bacteria > Bacilli > Aeribacillus)
The steps and any description are KEGG's general ones. This genome's genes are matched to them by orthology.
Class: Metabolism > Carbohydrate metabolism

[Pentose phosphate pathway (Pentose phosphate cycle) (module M00004, complete in this genome)]
1) beta-D-Glucose 6-phosphate => D-Glucono-1,5-lactone 6-phosphate. beta-D-Glucose 6-phosphate + NADP+ <=> D-Glucono-1,5-lactone 6-phosphate + NADPH + H+ (R02736, EC 1.1.1.363, 1.1.1.49). Catalysed by glucose-6-phosphate 1-dehydrogenase: zwf (RI196_12210). Alternatively: beta-D-Glucose 6-phosphate + NAD+ <=> D-Glucono-1,5-lactone 6-phosphate + NADH + H+ (R10907, EC 1.1.1.363). Catalysed by glucose-6-phosphate 1-dehydrogenase: zwf.
2) D-Glucono-1,5-lactone 6-phosphate => 6-Phospho-D-gluconate. D-Glucono-1,5-lactone 6-phosphate + H2O <=> 6-Phospho-D-gluconate (R02035, EC 3.1.1.31). Catalysed by 6-phosphogluconolactonase: RI196_05240.
3) 6-Phospho-D-gluconate => D-Ribulose 5-phosphate. 6-Phospho-D-gluconate + NADP+ <=> D-Ribulose 5-phosphate + CO2 + NADPH + H+ (R01528, EC 1.1.1.44). Catalysed by 6-phosphogluconate dehydrogenase: gndA (RI196_12295). Alternatively: 6-Phospho-D-gluconate + NAD+ <=> D-Ribulose 5-phosphate + CO2 + NADH + H+ (R10221, EC 1.1.1.343). Catalysed by 6-phosphogluconate dehydrogenase: gndA.
4) D-Ribulose 5-phosphate <=> D-Xylulose 5-phosphate (R01529, EC 5.1.3.1). Catalysed by ribulose-phosphate 3-epimerase: rpe (RI196_10945), RI196_18170, rpe (RI196_01420).
5) From the product of step 3: D-Ribulose 5-phosphate <=> D-Ribose 5-phosphate. D-Ribose 5-phosphate <=> D-Ribulose 5-phosphate (R01056, EC 5.3.1.6). Catalysed by ribose 5-phosphate isomerase B: rpiB (RI196_17560), rpiB (RI196_10230).
6) D-Ribose 5-phosphate + D-Xylulose 5-phosphate <=> Sedoheptulose 7-phosphate + D-Glyceraldehyde 3-phosphate. Sedoheptulose 7-phosphate + D-Glyceraldehyde 3-phosphate <=> D-Ribose 5-phosphate + D-Xylulose 5-phosphate (R01641, EC 2.2.1.1). Catalysed by transketolase: tkt (RI196_09595), tkt (RI196_10210).
7) Sedoheptulose 7-phosphate + D-Glyceraldehyde 3-phosphate <=> D-Erythrose 4-phosphate + D-Fructose 6-phosphate (R08575, EC 2.2.1.2). Catalysed by transaldolase: fsa (RI196_17640), RI196_03100, fsa (RI196_10215).
8) D-Erythrose 4-phosphate + D-Xylulose 5-phosphate <=> D-Fructose 6-phosphate + D-Glyceraldehyde 3-phosphate. D-Fructose 6-phosphate + D-Glyceraldehyde 3-phosphate <=> D-Erythrose 4-phosphate + D-Xylulose 5-phosphate (R01067, EC 2.2.1.1). Catalysed by transketolase: tkt.
9) D-Fructose 6-phosphate <=> alpha-D-Glucose 6-phosphate. alpha-D-Glucose 6-phosphate <=> D-Fructose 6-phosphate (R13199, EC 5.3.1.9). Catalysed by glucose-6-phosphate isomerase: RI196_04600.
10) alpha-D-Glucose 6-phosphate <=> beta-D-Glucose 6-phosphate (R02739, EC 5.3.1.9). Catalysed by glucose-6-phosphate isomerase: RI196_04600.

[Formaldehyde assimilation, ribulose monophosphate pathway (module M00345, partly present)]
1) D-Ribulose 5-phosphate + Formaldehyde <=> D-arabino-Hex-3-ulose 6-phosphate. Reaction R05338. No gene is listed for this step.
2) D-arabino-Hex-3-ulose 6-phosphate <=> D-Fructose 6-phosphate (R05339, EC 5.3.1.27). Catalysed by 6-phospho-3-hexuloisomerase: hxlB (RI196_18165).
3) D-Fructose 6-phosphate => D-Fructose 1,6-bisphosphate. ATP + D-Fructose 6-phosphate <=> ADP + D-Fructose 1,6-bisphosphate (R00756, EC 2.7.1.11). Catalysed by 6-phosphofructokinase 1: pfkA (RI196_13870), pfkA (RI196_07045), RI196_09200.
4) D-Fructose 1,6-bisphosphate <=> D-Glyceraldehyde 3-phosphate. D-Fructose 1,6-bisphosphate <=> Glycerone phosphate + D-Glyceraldehyde 3-phosphate (R01068, EC 4.1.2.13). Catalysed by fructose-bisphosphate aldolase, class II: RI196_17645, RI196_02245, RI196_09220.

[Further reactions]
  D-Ribose 5-phosphate <=> 5-Phospho-alpha-D-ribose 1-diphosphate. ATP + D-Ribose 5-phosphate <=> AMP + 5-Phospho-alpha-D-ribose 1-diphosphate (R01049, EC 2.7.6.1). Catalysed by ribose-phosphate pyrophosphokinase: RI196_00280.
  D-Fructose 1,6-bisphosphate => D-Fructose 6-phosphate. D-Fructose 1,6-bisphosphate + H2O <=> D-Fructose 6-phosphate + Orthophosphate (R00762, EC 3.1.3.11). Catalysed by fructose-1,6-bisphosphatase II: glpX (RI196_17630), glpX (RI196_10225).
  alpha-D-Glucose 6-phosphate <=> beta-D-Fructose 6-phosphate (R02740, EC 5.3.1.9). Catalysed by glucose-6-phosphate isomerase: RI196_04600.
  D-Gluconic acid => 6-Phospho-D-gluconate. ATP + D-Gluconic acid <=> ADP + 6-Phospho-D-gluconate (R01737, EC 2.7.1.12). Catalysed by gluconokinase: gntK (RI196_10050).
  D-Gluconic acid <=> 2-Keto-D-gluconic acid. D-Gluconic acid + NADP+ <=> 2-Keto-D-gluconic acid + NADPH + H+ (R01739, EC 1.1.1.215). Catalysed by glyoxylate/hydroxypyruvate/2-ketogluconate reductase: RI196_16920.
  D-Ribose <=> D-Ribose 5-phosphate. ATP + D-Ribose <=> ADP + D-Ribose 5-phosphate (R01051, EC 2.7.1.15). Catalysed by ribokinase: rbsK (RI196_01425).
  alpha-D-Ribose 1-phosphate <=> D-Ribose 5-phosphate (R01057, EC 5.4.2.2, 5.4.2.7). Catalysed by phosphoglucomutase: RI196_14645; phosphopentomutase: deoB (RI196_12085).
  2-Deoxy-D-ribose 1-phosphate <=> 2-Deoxy-D-ribose 5-phosphate (R02749, EC 5.4.2.7). Catalysed by phosphopentomutase: deoB.
  2-Deoxy-D-ribose 5-phosphate <=> D-Glyceraldehyde 3-phosphate. 2-Deoxy-D-ribose 5-phosphate <=> D-Glyceraldehyde 3-phosphate + Acetaldehyde (R01066, EC 4.1.2.4). Catalysed by deoxyribose-phosphate aldolase: deoC (RI196_12945).
  Deoxyribose <=> 2-Deoxy-D-ribose 5-phosphate. 2-Deoxy-D-ribose 5-phosphate + ADP <=> Deoxyribose + ATP (R02750, EC 2.7.1.15). Catalysed by ribokinase: rbsK.

[Modules complete in this genome]
  Pentose phosphate pathway (Pentose phosphate cycle) (M00004)
  PRPP biosynthesis, ribose-5P => PRPP (M00005)
  Pentose phosphate pathway, oxidative phase, glucose-6P => ribulose-5P (M00006)
  Pentose phosphate pathway, non-oxidative phase, fructose-6P => ribose-5P (M00007)
